indole-3-acetate biosynthesis II in Saccharina japonica
Subsystem of sjapgem S.japonica carotenoid curated, a genome-scale metabolic model of Saccharina japonica. It holds 5 reactions and 9 genes.

1. tryptophan decarboxylase (AROMATIC-L-AMINO-ACID-DECARBOXYLASE-RXN)
   H+ + L-tryptophan => CO2 + tryptamine  (cytosol)
   Genes: SJ11952

2. 3-Indoleacetonitrile aminohydrolase (RXN-1404)
   (indole-3-yl)acetonitrile + 2 H2O => (indol-3-yl)acetate + ammonium  (cytosol)
   Genes: (SJ14362) or (SJ02846)

3. amidase (RXNN-404)
   (indol-3-yl)acetamide + H2O => (indol-3-yl)acetate + ammonium  (cytosol)
   Genes: (SJ01848) or (SJ11012) or (SJ16279) or (SJ22527)

4. L-tryptophan:2-oxoglutarate aminotransferase (TRYPTOPHAN-AMINOTRANSFERASE-RXN)
   2-oxoglutarate + L-tryptophan <=> L-glutamate + (indol-3-yl)pyruvate  (cytosol)
   Genes: SJ04188

5. indole-3-pyruvate monooxygenase (RXNDQC-2)
   NADPH + oxygen + H+ + (indol-3-yl)pyruvate => H2O + (indol-3-yl)acetate + CO2 + NADP+  (cytosol)
   Genes: SJ16259